Alpha-ribazole biosynthesis in Pseudoxanthomonas indica

Class: Nucleoside biosynthesis. Proteins placed by automatic annotation (unreviewed entries).

Sub-pathway: alpha-ribazole from 5,6-dimethylbenzimidazole
Step 1 of 2: nicotinate-nucleotide--dimethylbenzimidazole phosphoribosyltransferase (EC 2.4.2.21). Genes: cobT (SAMN06296058_2226, A0A1T5LB08)
  5,6-dimethylbenzimidazole + nicotinate beta-D-ribonucleotide = alpha-ribazole 5'-phosphate + nicotinate + H(+) [RHEA:11196]
